DUMP biosynthesis in Loxia leucoptera

Class: Pyrimidine metabolism. Proteins placed by automatic annotation (unreviewed entries).

Sub-pathway: dUMP from dCTP (dUTP route)
Step 2 of 2: dUTP diphosphatase (EC 3.6.1.23). Genes: Dut (LOXLEU_R06880, A0A7K9GNT7)
  dUTP + H2O = dUMP + diphosphate + H(+) [RHEA:10248]
